# Polyamine metabolism > polyamine conjugation

Organism: Salvia bowleyana
Source: MapMan bin assignment (PLAZA 5.0)

Polyamine metabolism > polyamine conjugation > spermidine hydroxycinnamoyl transferase (1):
SalBow3G0186

Polyamine metabolism > polyamine conjugation > polyamine N-acetyltransferase (NATA) (3):
- SalBow6G2357
- SalBow4G0587
- SalBow4G2042

Identifier: 8.4
Parent bin: Polyamine metabolism
Child terms with annotated genes: Polyamine metabolism > polyamine conjugation > spermidine hydroxycinnamoyl transferase (1); Polyamine metabolism > polyamine conjugation > polyamine N-acetyltransferase (NATA) (3)
